Alpha-ribazole biosynthesis in Acinetobacter calcoaceticus

Class: Nucleoside biosynthesis. Proteins placed by automatic annotation (unreviewed entries).

Sub-pathway: alpha-ribazole from 5,6-dimethylbenzimidazole
Step 1 of 2: nicotinate-nucleotide--dimethylbenzimidazole phosphoribosyltransferase (EC 2.4.2.21). Genes: cobT (EC844_10564, A0A4R1XYT0)
  5,6-dimethylbenzimidazole + nicotinate beta-D-ribonucleotide = alpha-ribazole 5'-phosphate + nicotinate + H(+) [RHEA:11196]
